Pathway: Pentose phosphate pathway - Sulfitobacter donghicola
KEGG pathway sdo00030
Organism: Sulfitobacter donghicola (Prokaryotes > Bacteria > Alphaproteobacteria > Sulfitobacter)
The steps and any description are KEGG's general ones. This genome's genes are matched to them by orthology.
Class: Metabolism > Carbohydrate metabolism

The pentose phosphate pathway is a process of glucose turnover that produces NADPH as reducing equivalents and pentoses as essential parts of nucleotides. There are two different phases in the pathway. One is irreversible oxidative phase in which glucose-6P is converted to ribulose-5P by oxidative decarboxylation, and NADPH is generated. The other is reversible non-oxidative phase in which phosphorylated sugars are interconverted to generate xylulose-5P, ribulose-5P, and ribose-5P. Phosphoribosyl pyrophosphate (PRPP) formed from ribose-5P is an activated compound used in the biosynthesis of histidine and purine/pyrimidine nucleotides. This pathway map also shows the Entner-Doudoroff pathway where 6-P-gluconate is dehydrated and then cleaved into pyruvate and glyceraldehyde-3P.

Pentose phosphate pathway (Pentose phosphate cycle) (module M00004, complete in this genome):
1) beta-D-Glucose 6-phosphate => D-Glucono-1,5-lactone 6-phosphate. beta-D-Glucose 6-phosphate + NADP+ <=> D-Glucono-1,5-lactone 6-phosphate + NADPH + H+ (R02736, EC 1.1.1.363, 1.1.1.49). Catalysed by glucose-6-phosphate 1-dehydrogenase: SD1155_09610. Alternatively: beta-D-Glucose 6-phosphate + NAD+ <=> D-Glucono-1,5-lactone 6-phosphate + NADH + H+ (R10907, EC 1.1.1.363). Catalysed by glucose-6-phosphate 1-dehydrogenase: SD1155_09610.
2) D-Glucono-1,5-lactone 6-phosphate => 6-Phospho-D-gluconate. D-Glucono-1,5-lactone 6-phosphate + H2O <=> 6-Phospho-D-gluconate (R02035, EC 3.1.1.31). Catalysed by 6-phosphogluconolactonase: SD1155_11620.
3) 6-Phospho-D-gluconate => D-Ribulose 5-phosphate. 6-Phospho-D-gluconate + NADP+ <=> D-Ribulose 5-phosphate + CO2 + NADPH + H+ (R01528, EC 1.1.1.44). Catalysed by 6-phosphogluconate dehydrogenase: SD1155_09625. Alternatively: 6-Phospho-D-gluconate + NAD+ <=> D-Ribulose 5-phosphate + CO2 + NADH + H+ (R10221, EC 1.1.1.343). Catalysed by 6-phosphogluconate dehydrogenase: SD1155_09625.
4) D-Ribulose 5-phosphate <=> D-Xylulose 5-phosphate (R01529, EC 5.1.3.1). Catalysed by ribulose-phosphate 3-epimerase: SD1155_08270.
5) From the product of step 3: D-Ribulose 5-phosphate <=> D-Ribose 5-phosphate. D-Ribose 5-phosphate <=> D-Ribulose 5-phosphate (R01056, EC 5.3.1.6). Catalysed by ribose 5-phosphate isomerase A: SD1155_01365.
6) D-Ribose 5-phosphate + D-Xylulose 5-phosphate <=> Sedoheptulose 7-phosphate + D-Glyceraldehyde 3-phosphate. Sedoheptulose 7-phosphate + D-Glyceraldehyde 3-phosphate <=> D-Ribose 5-phosphate + D-Xylulose 5-phosphate (R01641, EC 2.2.1.1). Catalysed by transketolase: tkt (SD1155_08865).
7) Sedoheptulose 7-phosphate + D-Glyceraldehyde 3-phosphate <=> D-Erythrose 4-phosphate + D-Fructose 6-phosphate (R08575, EC 2.2.1.2). Catalysed by transaldolase: SD1155_10910.
8) D-Erythrose 4-phosphate + D-Xylulose 5-phosphate <=> D-Fructose 6-phosphate + D-Glyceraldehyde 3-phosphate. D-Fructose 6-phosphate + D-Glyceraldehyde 3-phosphate <=> D-Erythrose 4-phosphate + D-Xylulose 5-phosphate (R01067, EC 2.2.1.1). Catalysed by transketolase: tkt.
9) D-Fructose 6-phosphate <=> alpha-D-Glucose 6-phosphate. alpha-D-Glucose 6-phosphate <=> D-Fructose 6-phosphate (R13199, EC 5.3.1.9). Catalysed by glucose-6-phosphate isomerase: SD1155_07185.
10) alpha-D-Glucose 6-phosphate <=> beta-D-Glucose 6-phosphate (R02739, EC 5.3.1.9). Catalysed by glucose-6-phosphate isomerase: SD1155_07185.

Formaldehyde assimilation, ribulose monophosphate pathway (module M00345, complete in this genome):
1) D-Ribulose 5-phosphate + Formaldehyde <=> D-arabino-Hex-3-ulose 6-phosphate (R05338, EC 4.1.2.43). Catalysed by 3-hexulose-6-phosphate synthase: hxlA (SD1155_05640).
2) D-arabino-Hex-3-ulose 6-phosphate <=> D-Fructose 6-phosphate (R05339, EC 5.3.1.27). Catalysed by 6-phospho-3-hexuloisomerase: hxlB (SD1155_05645).
3) D-Fructose 6-phosphate => D-Fructose 1,6-bisphosphate. ATP + D-Fructose 6-phosphate <=> ADP + D-Fructose 1,6-bisphosphate (R00756, EC 2.7.1.11). Catalysed by 6-phosphofructokinase 1: pfkA (SD1155_10505).
4) D-Fructose 1,6-bisphosphate <=> D-Glyceraldehyde 3-phosphate. D-Fructose 1,6-bisphosphate <=> Glycerone phosphate + D-Glyceraldehyde 3-phosphate (R01068, EC 4.1.2.13). Catalysed by fructose-bisphosphate aldolase, class I: SD1155_02810; fructose-bisphosphate aldolase, class II: fba (SD1155_00335).

Further reactions:
- D-Ribose 5-phosphate <=> 5-Phospho-alpha-D-ribose 1-diphosphate. ATP + D-Ribose 5-phosphate <=> AMP + 5-Phospho-alpha-D-ribose 1-diphosphate (R01049, EC 2.7.6.1). Catalysed by ribose-phosphate pyrophosphokinase: SD1155_05185.
- D-Fructose 1,6-bisphosphate => D-Fructose 6-phosphate. D-Fructose 1,6-bisphosphate + H2O <=> D-Fructose 6-phosphate + Orthophosphate (R00762, EC 3.1.3.11). Catalysed by fructose-1,6-bisphosphatase III: SD1155_02280.
- alpha-D-Glucose 6-phosphate <=> beta-D-Fructose 6-phosphate (R02740, EC 5.3.1.9). Catalysed by glucose-6-phosphate isomerase: SD1155_07185.
- D-Gluconic acid => 6-Phospho-D-gluconate. ATP + D-Gluconic acid <=> ADP + 6-Phospho-D-gluconate (R01737, EC 2.7.1.12). Catalysed by gluconokinase: gntK (SD1155_02205).
- alpha-D-Ribose 1-phosphate <=> D-Ribose 5-phosphate (R01057, EC 5.4.2.2, 5.4.2.7). Catalysed by phosphoglucomutase: SD1155_02175; phosphopentomutase: deoB (SD1155_00390).
- beta-D-Glucose <=> D-Glucono-1,5-lactone. beta-D-Glucose + NAD+ <=> D-Glucono-1,5-lactone + NADH + H+ (R01520, EC 1.1.1.47). Catalysed by glucose 1-dehydrogenase: SD1155_00930.
- beta-D-Glucose <=> D-Glucono-1,5-lactone. beta-D-Glucose + NADP+ <=> D-Glucono-1,5-lactone + NADPH + H+ (R01521, EC 1.1.1.47). Catalysed by glucose 1-dehydrogenase: SD1155_00930.
- 2-Deoxy-D-ribose 1-phosphate <=> 2-Deoxy-D-ribose 5-phosphate (R02749, EC 5.4.2.7). Catalysed by phosphopentomutase: deoB.
- 2-Deoxy-D-ribose 5-phosphate <=> D-Glyceraldehyde 3-phosphate. 2-Deoxy-D-ribose 5-phosphate <=> D-Glyceraldehyde 3-phosphate + Acetaldehyde (R01066, EC 4.1.2.4). Catalysed by deoxyribose-phosphate aldolase: deoC (SD1155_00400).

Modules complete in this genome:
- Formaldehyde assimilation, ribulose monophosphate pathway (M00345)
- Pentose phosphate pathway (Pentose phosphate cycle) (M00004)
- PRPP biosynthesis, ribose-5P => PRPP (M00005)
- Pentose phosphate pathway, oxidative phase, glucose-6P => ribulose-5P (M00006)
- Pentose phosphate pathway, non-oxidative phase, fructose-6P => ribose-5P (M00007)
- Pentose phosphate pathway, archaea, fructose-6P => ribose-5P (M00580)
